Protein biosynthesis > translation initiation > pre-initiation complex (PIC) > eIF3 mRNA-to-PIC binding complex > eIF3b component
Arabidopsis thaliana, MapMan bin assignment (Mercator4 X4, Ensembl Plants 39)

Identifier: 17.3.1.6.2
Parent bin: Protein biosynthesis > translation initiation > pre-initiation complex (PIC) > eIF3 mRNA-to-PIC binding complex

Genes assigned to this bin (2):
- EIF3B-2 (eukaryotic translation initiation factor 3B-2)
- TIF3B1 (translation initiation factor 3B1)
